Organism: Acinetobacter gyllenbergii CIP 110306 = MTCC 11365. Proteins placed by automatic annotation (unreviewed entries).

Sub-pathway: lipid IV(A) from (3R)-3-hydroxytetradecanoyl-[acyl-carrier-protein] and UDP-N-acetyl-alpha-D-glucosamine
Step 1 of 6: acyl-[acyl-carrier-protein]--UDP-N-acetylglucosamine O-acyltransferase (EC 2.3.1.129). Genes: lpxA (F957_01254, A0A829HL93)
  a (3R)-hydroxyacyl-[ACP] + UDP-N-acetyl-alpha-D-glucosamine = a UDP-3-O-[(3R)-3-hydroxyacyl]-N-acetyl-alpha-D-glucosamine + holo-[ACP] [RHEA:67812]
Step 2 of 6: UDP-3-O-acyl-N-acetylglucosamine deacetylase (EC 3.5.1.108). Genes: lpxC (F957_00252, A0A829HM26)
  a UDP-3-O-[(3R)-3-hydroxyacyl]-N-acetyl-alpha-D-glucosamine + H2O = a UDP-3-O-[(3R)-3-hydroxyacyl]-alpha-D-glucosamine + acetate [RHEA:67816]
Step 4 of 6: UDP-2,3-diacylglucosamine diphosphatase (EC 3.6.1.54). Genes: lpxH (F957_01698, A0A829HHM1)
  UDP-2-N,3-O-bis[(3R)-3-hydroxytetradecanoyl]-alpha-D-glucosamine + H2O = 2-N,3-O-bis[(3R)-3-hydroxytetradecanoyl]-alpha-D-glucosaminyl 1-phosphate + UMP + 2 H(+) [RHEA:25213]
Step 6 of 6: tetraacyldisaccharide 4'-kinase (EC 2.7.1.130). Genes: lpxK (F957_01825, A0A829HIM1)
  a lipid A disaccharide + ATP = a lipid IVA + ADP + H(+) [RHEA:67840]

Pathway: lipid IV(A) biosynthesis (glycolipid biosynthesis) in Acinetobacter gyllenbergii CIP 110306 = MTCC 11365.
